Galactose metabolism in Amphibacillus marinus

Class: Carbohydrate metabolism. Proteins placed by automatic annotation (unreviewed entries).

Member: galactokinase (EC 2.7.1.6). Genes: galK (SAMN04488134_104194, A0A1H8MKZ7)
  alpha-D-galactose + ATP = alpha-D-galactose 1-phosphate + ADP + H(+) [RHEA:13553]
Member: UDP-glucose--hexose-1-phosphate uridylyltransferase (EC 2.7.7.12). Genes: galT (SAMN04488134_104192, A0A1H8ML85)
  alpha-D-galactose 1-phosphate + UDP-alpha-D-glucose = alpha-D-glucose 1-phosphate + UDP-alpha-D-galactose [RHEA:13989]
Member: UDP-glucose 4-epimerase (EC 5.1.3.2). Genes: SAMN04488134_104193 (A0A1H8MKV9)
  UDP-alpha-D-glucose = UDP-alpha-D-galactose [RHEA:22168]
